Pathway: Biotin metabolism - Flavobacterium oreochromis
KEGG pathway foe00780
Organism: Flavobacterium oreochromis (Prokaryotes > Bacteria > Bacteroidota > Flavobacterium)
Derived from the reference map by orthology, which does not show that the pathway is active here.
Class: Metabolism > Metabolism of cofactors and vitamins

Biotin (vitamin H or vitamin B7) is the essential cofactor of biotin-dependent carboxylases, such as pyruvate carboxylase and acetyl-CoA carboxylase. Mammals cannot synthesize biotin, while in bacteria, fungi, and plants it is synthesized from pimelate thioester through different pathways. In E. coli and many organisms, pimelate thioester is derived from malonyl-ACP. The pathway starts with the methylation to malonyl-ACP methyl ester, followed by the fatty acid chain elongation cycle to form pimeloyl-ACP methyl ester, which is then demethylated to form pimeloyl-ACP. Pimeloyl-ACP is converted to biotin through the final four steps in the biotin bicyclic ring assembly, which are conserved among biotin-producing organisms. In B. subtilis, biotin is derived from pimeloyl-ACP formed by oxidative cleavage of long-chain acyl-ACPs. Some bacteria synthesize biotin from pimeloyl-CoA derived from pimelate. Biotin is covalently attached to biotin-dependent carboxylase by biotin protein ligase, also known as holocarboxylase synthase in mammals, to form an active holocarboxylase. After degradation of the biotinylated carboxylase into biocytin, it is further degraded by biotinidase to release free biotin, which is recycled in holocarboxylase synthesis. Biotin is catabolized by beta-oxidation of the valeric acid side chain or oxidation of sulfur in the heterocyclic ring.

Pimeloyl-ACP biosynthesis, BioC-BioH pathway, malonyl-ACP => pimeloyl-ACP (module M00572, partly present)
(1) Malonyl-[acyl-carrier protein] => Malonyl-[acp] methyl ester. Reaction R09543. No gene is listed for this step.
(2) Malonyl-[acp] methyl ester => 3-Ketoglutaryl-[acp] methyl ester. Malonyl-[acp] methyl ester + Malonyl-[acyl-carrier protein] <=> 3-Ketoglutaryl-[acp] methyl ester + CO2 + Acyl-carrier protein (R10115, EC 2.3.1.179, 2.3.1.41). Catalysed by 3-oxoacyl-[acyl-carrier-protein] synthase I: JJC03_01590, JJC03_01650; 3-oxoacyl-[acyl-carrier-protein] synthase II: fabF (JJC03_06440), JJC03_01575.
(3) 3-Ketoglutaryl-[acp] methyl ester => 3-Hydroxyglutaryl-[acp] methyl ester. 3-Ketoglutaryl-[acp] methyl ester + NADPH + H+ <=> 3-Hydroxyglutaryl-[acp] methyl ester + NADP+ (R10116, EC 1.1.1.100). Catalysed by 3-oxoacyl-[acyl-carrier protein] reductase: fabG (JJC03_01655), fabG (JJC03_15765).
(4) 3-Hydroxyglutaryl-[acp] methyl ester => Enoylglutaryl-[acp] methyl ester. 3-Hydroxyglutaryl-[acp] methyl ester <=> Enoylglutaryl-[acp] methyl ester + H2O (R10117, EC 4.2.1.59). Catalysed by 3-hydroxyacyl-[acyl-carrier-protein] dehydratase: JJC03_01545.
(5) Enoylglutaryl-[acp] methyl ester => Glutaryl-[acp] methyl ester. Reaction R10118. No gene is listed for this step.
(6) Glutaryl-[acp] methyl ester => 3-Ketopimeloyl-[acp] methyl ester. Glutaryl-[acp] methyl ester + Malonyl-[acyl-carrier protein] <=> 3-Ketopimeloyl-[acp] methyl ester + CO2 + Acyl-carrier protein (R10119, EC 2.3.1.179, 2.3.1.41). Catalysed by 3-oxoacyl-[acyl-carrier-protein] synthase I: JJC03_01590, JJC03_01650; 3-oxoacyl-[acyl-carrier-protein] synthase II: fabF, JJC03_01575.
(7) 3-Ketopimeloyl-[acp] methyl ester => 3-Hydroxypimeloyl-[acp] methyl ester. 3-Ketopimeloyl-[acp] methyl ester + NADPH + H+ <=> 3-Hydroxypimeloyl-[acp] methyl ester + NADP+ (R10120, EC 1.1.1.100). Catalysed by 3-oxoacyl-[acyl-carrier protein] reductase: fabG.
(8) 3-Hydroxypimeloyl-[acp] methyl ester => Enoylpimeloyl-[acp] methyl ester. 3-Hydroxypimeloyl-[acp] methyl ester <=> Enoylpimeloyl-[acp] methyl ester + H2O (R10121, EC 4.2.1.59). Catalysed by 3-hydroxyacyl-[acyl-carrier-protein] dehydratase: JJC03_01545.
(9) Enoylpimeloyl-[acp] methyl ester => Pimeloyl-[acyl-carrier protein] methyl ester. Reaction R10122. No gene is listed for this step.
(10) Pimeloyl-[acyl-carrier protein] methyl ester => Pimeloyl-[acyl-carrier protein]. Reaction R09725. No gene is listed for this step.

Further reactions
* 8-Amino-7-oxononanoate => 7,8-Diaminononanoate. S-Adenosyl-L-methionine + 8-Amino-7-oxononanoate <=> S-Adenosyl-4-methylthio-2-oxobutanoate + 7,8-Diaminononanoate (R03231, EC 2.6.1.62). Catalysed by adenosylmethionine---8-amino-7-oxononanoate aminotransferase: bioA (JJC03_06535).
* Dethiobiotin => Biotin. Dethiobiotin + Sulfur donor + 2 S-Adenosyl-L-methionine + 2 e- + 2 H+ <=> Biotin + 2 L-Methionine + 2 5'-Deoxyadenosine (R01078, EC 2.8.1.6). Catalysed by biotin synthase: bioB (JJC03_03140).
